A KEGG organism pathway
Organism: Solitalea canadensis (Prokaryotes > Bacteria > Bacteroidota > Solitalea)
Projected from a reference pathway through KEGG orthologs, so not all of it need apply to this organism.

## Reaction sequence 1
1) D-Glyceraldehyde 3-phosphate + Pyruvate <=> 1-Deoxy-D-xylulose 5-phosphate. Pyruvate + D-Glyceraldehyde 3-phosphate <=> 1-Deoxy-D-xylulose 5-phosphate + CO2 (R05636, EC 2.2.1.7). Catalysed by 1-deoxy-D-xylulose-5-phosphate synthase: Solca_4330.
2) 1-Deoxy-D-xylulose 5-phosphate => 2-C-Methyl-D-erythritol 4-phosphate. 2-C-Methyl-D-erythritol 4-phosphate + NADP+ <=> 1-Deoxy-D-xylulose 5-phosphate + NADPH + H+ (R05688, EC 1.1.1.267). Catalysed by 1-deoxy-D-xylulose-5-phosphate reductoisomerase: Solca_0941.
3) 2-C-Methyl-D-erythritol 4-phosphate => 4-(Cytidine 5'-diphospho)-2-C-methyl-D-erythritol. 2-C-Methyl-D-erythritol 4-phosphate + CTP <=> 4-(Cytidine 5'-diphospho)-2-C-methyl-D-erythritol + Diphosphate (R05633, EC 2.7.7.60). Catalysed by 2-C-methyl-D-erythritol 4-phosphate cytidylyltransferase: Solca_2095.
4) 4-(Cytidine 5'-diphospho)-2-C-methyl-D-erythritol => 2-Phospho-4-(cytidine 5'-diphospho)-2-C-methyl-D-erythritol. 4-(Cytidine 5'-diphospho)-2-C-methyl-D-erythritol + ATP <=> 2-Phospho-4-(cytidine 5'-diphospho)-2-C-methyl-D-erythritol + ADP (R05634, EC 2.7.1.148). Catalysed by 4-diphosphocytidyl-2-C-methyl-D-erythritol kinase: Solca_2291.
5) 2-Phospho-4-(cytidine 5'-diphospho)-2-C-methyl-D-erythritol => 2-C-Methyl-D-erythritol 2,4-cyclodiphosphate. 2-Phospho-4-(cytidine 5'-diphospho)-2-C-methyl-D-erythritol <=> 2-C-Methyl-D-erythritol 2,4-cyclodiphosphate + CMP (R05637, EC 4.6.1.12). Catalysed by 2-C-methyl-D-erythritol 2,4-cyclodiphosphate synthase: Solca_4268.
6) 2-C-Methyl-D-erythritol 2,4-cyclodiphosphate => 1-Hydroxy-2-methyl-2-butenyl 4-diphosphate. 2-C-Methyl-D-erythritol 2,4-cyclodiphosphate + 2 Reduced ferredoxin <=> 1-Hydroxy-2-methyl-2-butenyl 4-diphosphate + H2O + 2 Oxidized ferredoxin (R08689, EC 1.17.7.1). Catalysed by (E)-4-hydroxy-3-methylbut-2-enyl-diphosphate synthase: Solca_2813. Alternatively: 1-Hydroxy-2-methyl-2-butenyl 4-diphosphate + H2O + Oxidized flavodoxin <=> 2-C-Methyl-D-erythritol 2,4-cyclodiphosphate + Reduced flavodoxin (R10859, EC 1.17.7.3). Catalysed by (E)-4-hydroxy-3-methylbut-2-enyl-diphosphate synthase: Solca_2813.
7) 1-Hydroxy-2-methyl-2-butenyl 4-diphosphate => Isopentenyl diphosphate. 1-Hydroxy-2-methyl-2-butenyl 4-diphosphate + 2 Reduced ferredoxin + 2 H+ <=> Isopentenyl diphosphate + 2 Oxidized ferredoxin + H2O (R05884, EC 1.17.7.4). Catalysed by 4-hydroxy-3-methylbut-2-en-1-yl diphosphate reductase: Solca_4474.
8) Isopentenyl diphosphate <=> Dimethylallyl diphosphate (R01123, EC 5.3.3.2). Catalysed by isopentenyl-diphosphate Delta-isomerase: Solca_4337.

## Reaction sequence 2
1) Dimethylallyl diphosphate + Isopentenyl diphosphate => Geranyl diphosphate. Dimethylallyl diphosphate + Isopentenyl diphosphate <=> Diphosphate + Geranyl diphosphate (R01658, EC 2.5.1.1). Catalysed by geranylgeranyl diphosphate synthase, type II: Solca_1217.
2) Geranyl diphosphate + Isopentenyl diphosphate => trans,trans-Farnesyl diphosphate. Geranyl diphosphate + Isopentenyl diphosphate <=> Diphosphate + trans,trans-Farnesyl diphosphate (R02003, EC 2.5.1.10). Catalysed by geranylgeranyl diphosphate synthase, type II: Solca_1217.
3) trans,trans-Farnesyl diphosphate + Isopentenyl diphosphate => Geranylgeranyl diphosphate. trans,trans-Farnesyl diphosphate + Isopentenyl diphosphate <=> Diphosphate + Geranylgeranyl diphosphate (R02061, EC 2.5.1.29). Catalysed by geranylgeranyl diphosphate synthase, type II: Solca_1217.

## Further reactions
  Acetyl-CoA <=> Acetoacetyl-CoA. 2 Acetyl-CoA <=> CoA + Acetoacetyl-CoA (R00238, EC 2.3.1.9). Catalysed by acetyl-CoA C-acetyltransferase: Solca_1451.
  trans-Anhydromevalonate 5-phosphate => Isopentenyl phosphate. trans-Anhydromevalonate 5-phosphate <=> Isopentenyl phosphate + CO2 (R12895, EC 4.1.1.126). Catalysed by flavin prenyltransferase: Solca_1714.
  1-Hydroxy-2-methyl-2-butenyl 4-diphosphate => Dimethylallyl diphosphate. Dimethylallyl diphosphate + 2 Oxidized ferredoxin + H2O <=> 1-Hydroxy-2-methyl-2-butenyl 4-diphosphate + 2 Reduced ferredoxin + 2 H+ (R08210, EC 1.17.7.4). Catalysed by 4-hydroxy-3-methylbut-2-en-1-yl diphosphate reductase: Solca_4474.
  trans,trans-Farnesyl diphosphate => di-trans,poly-cis-Undecaprenyl diphosphate. trans,trans-Farnesyl diphosphate + 8 Isopentenyl diphosphate <=> di-trans,poly-cis-Undecaprenyl diphosphate + 8 Diphosphate (R06447, EC 2.5.1.31). Catalysed by undecaprenyl diphosphate synthase: Solca_0561.
  trans,trans-Farnesyl diphosphate => all-trans-Octaprenyl diphosphate. trans,trans-Farnesyl diphosphate + 5 Isopentenyl diphosphate <=> all-trans-Octaprenyl diphosphate + 5 Diphosphate (R09248, EC 2.5.1.90). Catalysed by octaprenyl-diphosphate synthase: Solca_4398.

Name of this pathway: Terpenoid backbone biosynthesis - Solitalea canadensis
KEGG pathway scn00900
Class: Metabolism > Metabolism of terpenoids and polyketides

## Modules complete in this genome
  C10-C20 isoprenoid biosynthesis, bacteria (M00364)
  C5 isoprenoid biosynthesis, non-mevalonate pathway (M00096)
